One subsystem of AGORA2 Bifidobacterium bifidum ERR1022335, a genome-scale metabolic model of Bifidobacterium bifidum ERR1022335, version 2.01: 7 reactions and 6 genes.

reaction | equation | compartment | EC | gene rule | PMID
acyl-carrier protein synthase | apoprotein + CoA → acyl carrier protein + H+ + adenosine 3,5-bismonophosphate(4-) | cytosol | 2.7.8.7 | ERR1022335.contigs.RAST.CDS.950 | -
2 dehydropantoate 2 reductase | 2-Dehydropantoate + H+ + NADPH ⇌ NADP+ + (R)-Pantoate | cytosol | 1.1.1.169 | ERR1022335.contigs.RAST.CDS.218 or ERR1022335.contigs.RAST.CDS.286 | -
Pantothenate Kinase | ATP + (R)-Pantothenate → D-4-Phosphopantothenate + ADP + H+ | cytosol | 2.7.1.33 | ERR1022335.contigs.RAST.CDS.453 | -
Phosphopantothenate-Cysteine Ligase | D-4-Phosphopantothenate + ATP + L-cysteine → N-((R)-4-Phosphopantothenoyl)-L-cysteine + AMP + H+ + Diphosphate | cytosol | 6.3.2.-, 6.3.2.5 | - | -
Phosphopantothenoylcysteine Decarboxylase | N-((R)-4-Phosphopantothenoyl)-L-cysteine + H+ → CO2 + Pantetheine 4-phosphate | cytosol | 4.1.1.36 | - | -
Phosphopantetheine Adenylyltransferase (Ec 2.7.7.3) | ATP + H+ + Pantetheine 4-phosphate → Dephospho-CoA + Diphosphate | cytosol | - | ERR1022335.contigs.RAST.CDS.1727 | -
Dephospho Coenzyme A Kinase | ATP + Dephospho-CoA → ADP + CoA + H+ | cytosol | 2.7.1.24 | ERR1022335.contigs.RAST.CDS.424 | -

Genes: ERR1022335.contigs.RAST.CDS.950, ERR1022335.contigs.RAST.CDS.424, ERR1022335.contigs.RAST.CDS.218, ERR1022335.contigs.RAST.CDS.286, ERR1022335.contigs.RAST.CDS.453, ERR1022335.contigs.RAST.CDS.1727

Subsystem: CoA synthesis